Organism: Kalanchoe laxiflora
Source: PlantRegMap
Method: promoter scan with the factor's binding motif, no further support

Genes with the motif in their promoter (843):
Kaladp0001s0005, Kaladp0001s0085, Kaladp0001s0086, Kaladp0001s0100, Kaladp0001s0114, Kaladp0001s0199, Kaladp0001s0200, Kaladp0001s0204, Kaladp0001s0325, Kaladp0002s0026, Kaladp0002s0035, Kaladp0002s0039, Kaladp0002s0058, Kaladp0002s0070, Kaladp0003s0002, Kaladp0003s0021, Kaladp0003s0034, Kaladp0003s0044, Kaladp0003s0047, Kaladp0003s0052, Kaladp0003s0072, Kaladp0003s0086, Kaladp0003s0132, Kaladp0003s0133, Kaladp0003s0142,
Kaladp0004s0033, Kaladp0006s0028, Kaladp0006s0044, Kaladp0007s0034, Kaladp0007s0057, Kaladp0008s0008, Kaladp0008s0045, Kaladp0008s0053, Kaladp0008s0067, Kaladp0008s0092, Kaladp0008s0198, Kaladp0008s0199, Kaladp0008s0211, Kaladp0008s0215, Kaladp0008s0295, Kaladp0008s0298, Kaladp0008s0341, Kaladp0008s0351, Kaladp0008s0376, Kaladp0008s0396, Kaladp0008s0442, Kaladp0008s0483, Kaladp0008s0484, Kaladp0008s0491, Kaladp0008s0556,
Kaladp0008s0599, Kaladp0008s0621, Kaladp0008s0633, Kaladp0008s0669, Kaladp0008s0686, Kaladp0008s0689, Kaladp0008s0703, Kaladp0008s0705, Kaladp0008s0714, Kaladp0008s0750, Kaladp0008s0783, Kaladp0008s0790, Kaladp0008s0797, Kaladp0008s0826, Kaladp0008s0849, Kaladp0008s0885, Kaladp0009s0009, Kaladp0009s0021, Kaladp0010s0033, Kaladp0010s0058, Kaladp0010s0063, Kaladp0010s0117, Kaladp0010s0160, Kaladp0010s0179, Kaladp0010s0180,
Kaladp0011s0098, Kaladp0011s0146, Kaladp0011s0213, Kaladp0011s0259, Kaladp0011s0318, Kaladp0011s0326, Kaladp0011s0334, Kaladp0011s0365, Kaladp0011s0393, Kaladp0011s0400, Kaladp0011s0426, Kaladp0011s0510, Kaladp0011s0568, Kaladp0011s0569, Kaladp0011s0579, Kaladp0011s0605, Kaladp0011s0622, Kaladp0011s0750, Kaladp0011s0842, Kaladp0011s0867, Kaladp0011s0909, Kaladp0011s0938, Kaladp0011s1004, Kaladp0011s1042, Kaladp0011s1206,
Kaladp0011s1212, Kaladp0011s1253, Kaladp0011s1275, Kaladp0011s1343, Kaladp0012s0010, Kaladp0012s0021, Kaladp0012s0054, Kaladp0012s0094, Kaladp0013s0016, Kaladp0013s0018, Kaladp0013s0038, Kaladp0014s0007, Kaladp0014s0024, Kaladp0015s0182, Kaladp0015s0202, Kaladp0015s0217, Kaladp0015s0221, Kaladp0016s0015, Kaladp0016s0049, Kaladp0016s0064, Kaladp0016s0084, Kaladp0016s0095, Kaladp0016s0111, Kaladp0016s0169, Kaladp0016s0218,
Kaladp0016s0292, Kaladp0016s0295, Kaladp0016s0338, Kaladp0016s0399, Kaladp0017s0019, Kaladp0018s0029, Kaladp0018s0053, Kaladp0018s0104, Kaladp0018s0134, Kaladp0018s0148, Kaladp0018s0211, Kaladp0018s0240, Kaladp0019s0012, Kaladp0019s0069, Kaladp0019s0075, Kaladp0019s0090, Kaladp0019s0124, Kaladp0019s0131, Kaladp0020s0082, Kaladp0021s0057, Kaladp0021s0069, Kaladp0021s0097, Kaladp0022s0021, Kaladp0022s0038, Kaladp0022s0064,
Kaladp0022s0083, Kaladp0022s0141, Kaladp0022s0241, Kaladp0023s0011, Kaladp0023s0030, Kaladp0023s0052, Kaladp0023s0077, Kaladp0024s0078, Kaladp0024s0106, Kaladp0024s0140, Kaladp0024s0159, Kaladp0024s0171, Kaladp0024s0190, Kaladp0024s0202, Kaladp0024s0262, Kaladp0024s0264, Kaladp0024s0266, Kaladp0024s0274, Kaladp0024s0275, Kaladp0024s0308, Kaladp0024s0317, Kaladp0024s0328, Kaladp0024s0348, Kaladp0024s0356, Kaladp0024s0357,
Kaladp0024s0367, Kaladp0024s0445, Kaladp0024s0462, Kaladp0024s0466, Kaladp0024s0599, Kaladp0024s0622, Kaladp0024s0653, Kaladp0024s0678, Kaladp0024s0705, Kaladp0024s0732, Kaladp0024s0733, Kaladp0024s0774, Kaladp0024s0783, Kaladp0024s0897, Kaladp0024s0923, Kaladp0024s0950, Kaladp0024s0989, Kaladp0025s0014, Kaladp0025s0031, Kaladp0026s0023, Kaladp0026s0029, Kaladp0026s0053, Kaladp0026s0156, Kaladp0027s0013, Kaladp0028s0026,
Kaladp0028s0084, Kaladp0028s0092, Kaladp0028s0099, Kaladp0029s0013, Kaladp0029s0029, Kaladp0029s0069, Kaladp0029s0070, Kaladp0029s0102, Kaladp0029s0124, Kaladp0029s0127, Kaladp0030s0054, Kaladp0030s0065, Kaladp0030s0115, Kaladp0030s0118, Kaladp0030s0153, Kaladp0031s0007, Kaladp0031s0010, Kaladp0031s0169, Kaladp0031s0170, Kaladp0032s0042, Kaladp0032s0043, Kaladp0032s0169, Kaladp0032s0178, Kaladp0032s0191, Kaladp0032s0322,
Kaladp0032s0332, Kaladp0032s0367, Kaladp0033s0013, Kaladp0033s0033, Kaladp0033s0054, Kaladp0033s0064, Kaladp0033s0124, Kaladp0033s0165, Kaladp0033s0249, Kaladp0033s0300, Kaladp0033s0344, Kaladp0034s0060, Kaladp0034s0080, Kaladp0034s0165, Kaladp0034s0183, Kaladp0034s0196, Kaladp0034s0197, Kaladp0034s0237, Kaladp0035s0048, Kaladp0035s0056, Kaladp0035s0060, Kaladp0036s0010, Kaladp0036s0043, Kaladp0036s0046, Kaladp0036s0113,
Kaladp0036s0120, Kaladp0036s0137, Kaladp0036s0169, Kaladp0036s0176, Kaladp0036s0202, Kaladp0036s0224, Kaladp0036s0225, Kaladp0036s0257, Kaladp0036s0273, Kaladp0036s0310, Kaladp0037s0028, Kaladp0037s0098, Kaladp0037s0114, Kaladp0037s0183, Kaladp0037s0197, Kaladp0037s0205, Kaladp0037s0221, Kaladp0037s0252, Kaladp0037s0319, Kaladp0037s0333, Kaladp0037s0351, Kaladp0037s0390, Kaladp0037s0444, Kaladp0037s0466, Kaladp0038s0086,
Kaladp0038s0104, Kaladp0039s0022, Kaladp0039s0040, Kaladp0039s0059, Kaladp0039s0135, Kaladp0039s0146, Kaladp0039s0229, Kaladp0039s0237, Kaladp0039s0260, Kaladp0039s0273, Kaladp0039s0288, Kaladp0039s0294, Kaladp0039s0343, Kaladp0039s0395, Kaladp0039s0404, Kaladp0039s0450, Kaladp0039s0495, Kaladp0039s0544, Kaladp0039s0547, Kaladp0039s0608, Kaladp0039s0623, Kaladp0039s0661, Kaladp0039s0671, Kaladp0039s0685, Kaladp0039s0725,
Kaladp0039s0739, Kaladp0039s0743, Kaladp0039s0754, Kaladp0039s0778, Kaladp0040s0011, Kaladp0040s0073, Kaladp0040s0100, Kaladp0040s0138, Kaladp0040s0212, Kaladp0040s0218, Kaladp0040s0244, Kaladp0040s0324, Kaladp0040s0339, Kaladp0040s0342, Kaladp0040s0361, Kaladp0040s0379, Kaladp0040s0409, Kaladp0040s0569, Kaladp0040s0573, Kaladp0040s0603, Kaladp0040s0659, Kaladp0040s0687, Kaladp0040s0732, Kaladp0041s0045, Kaladp0041s0059,
Kaladp0042s0080, Kaladp0042s0128, Kaladp0042s0194, Kaladp0042s0195, Kaladp0042s0255, Kaladp0042s0309, Kaladp0042s0318, Kaladp0042s0357, Kaladp0042s0370, Kaladp0043s0053, Kaladp0043s0056, Kaladp0043s0098, Kaladp0043s0099, Kaladp0043s0109, Kaladp0043s0114, Kaladp0043s0129, Kaladp0043s0227, Kaladp0043s0255, Kaladp0044s0003, Kaladp0044s0061, Kaladp0044s0106, Kaladp0045s0121, Kaladp0045s0208, Kaladp0045s0245, Kaladp0045s0266,
Kaladp0045s0291, Kaladp0045s0313, Kaladp0045s0317, Kaladp0045s0319, Kaladp0045s0355, Kaladp0045s0397, Kaladp0045s0428, Kaladp0045s0438, Kaladp0045s0489, Kaladp0045s0539, Kaladp0046s0149, Kaladp0046s0267, Kaladp0046s0272, Kaladp0046s0324, Kaladp0046s0338, Kaladp0046s0339, Kaladp0046s0347, Kaladp0047s0004, Kaladp0047s0045, Kaladp0047s0073, Kaladp0047s0095, Kaladp0047s0181, Kaladp0047s0191, Kaladp0047s0252, Kaladp0048s0021,
Kaladp0048s0062, Kaladp0048s0067, Kaladp0048s0100, Kaladp0048s0102, Kaladp0048s0103, Kaladp0048s0122, Kaladp0048s0147, Kaladp0048s0166, Kaladp0048s0257, Kaladp0048s0282, Kaladp0048s0300, Kaladp0048s0337, Kaladp0048s0413, Kaladp0048s0490, Kaladp0048s0514, Kaladp0048s0539, Kaladp0048s0564, Kaladp0048s0590, Kaladp0048s0710, Kaladp0048s0722, Kaladp0048s0823, Kaladp0048s0840, Kaladp0048s0896, Kaladp0048s0897, Kaladp0048s0950,
Kaladp0049s0024, Kaladp0049s0027, Kaladp0049s0068, Kaladp0050s0027, Kaladp0050s0057, Kaladp0050s0110, Kaladp0050s0303, Kaladp0050s0343, Kaladp0052s0029, Kaladp0053s0001, Kaladp0053s0044, Kaladp0053s0068, Kaladp0053s0109, Kaladp0053s0130, Kaladp0053s0143, Kaladp0053s0194, Kaladp0053s0292, Kaladp0053s0298, Kaladp0053s0324, Kaladp0053s0435, Kaladp0053s0642, Kaladp0053s0653, Kaladp0053s0665, Kaladp0054s0009, Kaladp0054s0072,
Kaladp0055s0006, Kaladp0055s0024, Kaladp0055s0052, Kaladp0055s0069, Kaladp0055s0115, Kaladp0055s0138, Kaladp0055s0150, Kaladp0055s0191, Kaladp0055s0222, Kaladp0055s0226, Kaladp0055s0252, Kaladp0055s0316, Kaladp0055s0424, Kaladp0055s0425, Kaladp0055s0476, Kaladp0055s0493, Kaladp0055s0531, Kaladp0056s0034, Kaladp0056s0055, Kaladp0056s0074, Kaladp0057s0044, Kaladp0057s0055, Kaladp0057s0086, Kaladp0057s0105, Kaladp0057s0106,
Kaladp0058s0040, Kaladp0058s0052, Kaladp0058s0070, Kaladp0058s0075, Kaladp0058s0093, Kaladp0058s0094, Kaladp0058s0114, Kaladp0058s0118, Kaladp0058s0142, Kaladp0058s0183, Kaladp0058s0219, Kaladp0058s0222, Kaladp0058s0232, Kaladp0058s0242, Kaladp0058s0247, Kaladp0058s0287, Kaladp0058s0290, Kaladp0058s0299, Kaladp0058s0346, Kaladp0058s0412, Kaladp0058s0426, Kaladp0058s0498, Kaladp0058s0663, Kaladp0059s0018, Kaladp0059s0039,
Kaladp0059s0098, Kaladp0059s0193, Kaladp0059s0232, Kaladp0059s0240, Kaladp0059s0245, Kaladp0059s0290, Kaladp0059s0337, Kaladp0060s0007, Kaladp0060s0008, Kaladp0060s0051, Kaladp0060s0093, Kaladp0060s0101, Kaladp0060s0123, Kaladp0060s0144, Kaladp0060s0185, Kaladp0060s0186, Kaladp0060s0271, Kaladp0060s0302, Kaladp0060s0328, Kaladp0060s0329, Kaladp0060s0333, Kaladp0060s0356, Kaladp0060s0370, Kaladp0060s0381, Kaladp0060s0407,
Kaladp0060s0482, Kaladp0060s0496, Kaladp0061s0104, Kaladp0061s0109, Kaladp0061s0139, Kaladp0061s0168, Kaladp0061s0169, Kaladp0061s0172, Kaladp0062s0023, Kaladp0062s0036, Kaladp0062s0117, Kaladp0062s0183, Kaladp0062s0188, Kaladp0062s0203, Kaladp0062s0243, Kaladp0063s0062, Kaladp0064s0067, Kaladp0064s0068, Kaladp0064s0144, Kaladp0064s0156, Kaladp0065s0020, Kaladp0066s0055, Kaladp0066s0063, Kaladp0067s0069, Kaladp0067s0095,
Kaladp0067s0158, Kaladp0067s0177, Kaladp0067s0231, Kaladp0068s0031, Kaladp0068s0057, Kaladp0068s0074, Kaladp0068s0081, Kaladp0068s0094, Kaladp0068s0139, Kaladp0068s0149, Kaladp0068s0200, Kaladp0068s0217, Kaladp0068s0282, Kaladp0068s0293, Kaladp0068s0294, Kaladp0068s0315, Kaladp0068s0331, Kaladp0068s0333, Kaladp0068s0363, Kaladp0069s0059, Kaladp0069s0071, Kaladp0070s0002, Kaladp0070s0012, Kaladp0070s0018, Kaladp0070s0028,
Kaladp0070s0029, Kaladp0070s0032, Kaladp0070s0057, Kaladp0070s0093, Kaladp0071s0061, Kaladp0071s0084, Kaladp0071s0103, Kaladp0071s0123, Kaladp0071s0126, Kaladp0071s0133, Kaladp0071s0134, Kaladp0071s0314, Kaladp0071s0349, Kaladp0071s0375, Kaladp0071s0469, Kaladp0072s0026, Kaladp0072s0028, Kaladp0072s0042, Kaladp0072s0085, Kaladp0072s0098, Kaladp0073s0113, Kaladp0073s0124, Kaladp0074s0008, Kaladp0074s0038, Kaladp0074s0042,
Kaladp0074s0046, Kaladp0074s0072, Kaladp0075s0029, Kaladp0075s0038, Kaladp0075s0074, Kaladp0076s0053, Kaladp0076s0088, Kaladp0076s0092, Kaladp0076s0109, Kaladp0076s0128, Kaladp0076s0212, Kaladp0076s0253, Kaladp0076s0267, Kaladp0076s0296, Kaladp0076s0309, Kaladp0076s0347, Kaladp0076s0392, Kaladp0076s0393, Kaladp0079s0007, Kaladp0079s0081, Kaladp0079s0092, Kaladp0080s0012, Kaladp0080s0017, Kaladp0080s0070, Kaladp0080s0083,
Kaladp0080s0133, Kaladp0081s0011, Kaladp0081s0100, Kaladp0081s0109, Kaladp0081s0130, Kaladp0081s0155, Kaladp0081s0156, Kaladp0081s0164, Kaladp0081s0231, Kaladp0081s0312, Kaladp0081s0355, Kaladp0081s0373, Kaladp0082s0063, Kaladp0082s0066, Kaladp0082s0078, Kaladp0082s0114, Kaladp0082s0157, Kaladp0082s0175, Kaladp0082s0187, Kaladp0083s0013, Kaladp0083s0014, Kaladp0083s0020, Kaladp0083s0023, Kaladp0083s0026, Kaladp0083s0039,
Kaladp0083s0084, Kaladp0084s0061, Kaladp0084s0095, Kaladp0084s0099, Kaladp0085s0065, Kaladp0085s0099, Kaladp0085s0144, Kaladp0087s0007, Kaladp0087s0009, Kaladp0087s0010, Kaladp0087s0015, Kaladp0087s0058, Kaladp0087s0066, Kaladp0087s0086, Kaladp0087s0092, Kaladp0087s0110, Kaladp0087s0188, Kaladp0088s0058, Kaladp0088s0059, Kaladp0088s0069, Kaladp0088s0086, Kaladp0088s0114, Kaladp0089s0004, Kaladp0089s0122, Kaladp0090s0007,
Kaladp0090s0028, Kaladp0090s0042, Kaladp0090s0052, Kaladp0090s0058, Kaladp0091s0031, Kaladp0091s0035, Kaladp0091s0038, Kaladp0091s0042, Kaladp0091s0061, Kaladp0092s0006, Kaladp0092s0045, Kaladp0092s0058, Kaladp0092s0100, Kaladp0092s0116, Kaladp0092s0131, Kaladp0092s0135, Kaladp0092s0138, Kaladp0092s0199, Kaladp0092s0205, Kaladp0092s0227, Kaladp0092s0230, Kaladp0092s0232, Kaladp0093s0001, Kaladp0093s0002, Kaladp0093s0034,
Kaladp0093s0042, Kaladp0093s0043, Kaladp0093s0048, Kaladp0093s0053, Kaladp0094s0020, Kaladp0094s0055, Kaladp0094s0124, Kaladp0095s0017, Kaladp0095s0062, Kaladp0095s0063, Kaladp0095s0093, Kaladp0095s0096, Kaladp0095s0106, Kaladp0095s0188, Kaladp0095s0208, Kaladp0095s0349, Kaladp0095s0419, Kaladp0095s0452, Kaladp0095s0509, Kaladp0095s0525, Kaladp0095s0540, Kaladp0095s0575, Kaladp0095s0611, Kaladp0095s0643, Kaladp0095s0654,
Kaladp0095s0728, Kaladp0095s0741, Kaladp0095s0841, Kaladp0096s0008, Kaladp0096s0011, Kaladp0096s0057, Kaladp0096s0119, Kaladp0096s0151, Kaladp0098s0173, Kaladp0098s0244, Kaladp0099s0080, Kaladp0099s0091, Kaladp0099s0131, Kaladp0100s0026, Kaladp0100s0028, Kaladp0100s0034, Kaladp0100s0040, Kaladp0100s0042, Kaladp0100s0072, Kaladp0100s0092, Kaladp0100s0093, Kaladp0100s0101, Kaladp0101s0017, Kaladp0101s0121, Kaladp0101s0236,
Kaladp0101s0253, Kaladp0101s0316, Kaladp0102s0015, Kaladp0102s0040, Kaladp0102s0076, Kaladp0102s0083, Kaladp0102s0093, Kaladp0119s0001, Kaladp0172s0022, Kaladp0173s0003, Kaladp0177s0005, Kaladp0188s0003, Kaladp0208s0018, Kaladp0247s0010, Kaladp0254s0005, Kaladp0255s0002, Kaladp0262s0029, Kaladp0266s0007, Kaladp0266s0008, Kaladp0276s0001, Kaladp0278s0015, Kaladp0281s0003, Kaladp0325s0007, Kaladp0348s0007, Kaladp0351s0024,
Kaladp0374s0002, Kaladp0393s0015, Kaladp0395s0009, Kaladp0395s0037, Kaladp0403s0011, Kaladp0417s0003, Kaladp0427s0033, Kaladp0433s0005, Kaladp0442s0029, Kaladp0477s0001, Kaladp0488s0009, Kaladp0515s0028, Kaladp0515s0039, Kaladp0515s0058, Kaladp0515s0062, Kaladp0515s0067, Kaladp0515s0086, Kaladp0515s0209, Kaladp0515s0219, Kaladp0515s0235, Kaladp0552s0001, Kaladp0552s0002, Kaladp0586s0002, Kaladp0588s0002, Kaladp0607s0028,
Kaladp0607s0046, Kaladp0630s0015, Kaladp0630s0034, Kaladp0630s0035, Kaladp0630s0080, Kaladp0633s0002, Kaladp0666s0013, Kaladp0666s0014, Kaladp0671s0020, Kaladp0674s0049, Kaladp0674s0069, Kaladp0674s0157, Kaladp0674s0166, Kaladp0674s0173, Kaladp0674s0174, Kaladp0725s0001, Kaladp0733s0002, Kaladp0734s0005, Kaladp0734s0006, Kaladp0748s0008, Kaladp0748s0013, Kaladp0771s0001, Kaladp0771s0002, Kaladp0773s0001, Kaladp0773s0007,
Kaladp0808s0028, Kaladp0808s0033, Kaladp0809s0062, Kaladp0809s0080, Kaladp0822s0019, Kaladp0822s0025, Kaladp0840s0021, Kaladp0844s0009, Kaladp0844s0024, Kaladp0867s0005, Kaladp0867s0008, Kaladp0867s0027, Kaladp0867s0050, Kaladp0877s0003, Kaladp0886s0003, Kaladp0891s0014, Kaladp0902s0019, Kaladp0921s0005, Kaladp0921s0016, Kaladp0921s0017, Kaladp0921s0018, Kaladp0926s0024, Kaladp0977s0011, Kaladp1002s0007, Kaladp1006s0033,
Kaladp1109s0013, Kaladp1128s0002, Kaladp1129s0008, Kaladp1144s0003, Kaladp1192s0011, Kaladp1201s0002, Kaladp1203s0004, Kaladp1221s0032, Kaladp1222s0002, Kaladp1222s0061, Kaladp1222s0065, Kaladp1222s0081, Kaladp1240s0005, Kaladp1240s0008, Kaladp1246s0024, Kaladp1257s0002, Kaladp1284s0001, Kaladp1304s0004

Regulon: Kaladp0015s0060 targets
